Pathway: Propanoate metabolism - Coxiella-like endosymbiont of Amblyomma americanum
KEGG pathway ceq00640
Organism: Coxiella-like endosymbiont of Amblyomma americanum (Prokaryotes > Bacteria > other Gammaproteobacteria > unclassified Coxiellaceae)
Derived from the reference map by orthology, which does not show that the pathway is active here.
Only part of this genome's gene assignments is listed here.
Class: Metabolism > Carbohydrate metabolism

## Reactions
- Thiamin diphosphate + 2-Oxobutanoate => 2-(alpha-Hydroxypropyl)thiamine diphosphate. 2-Oxobutanoate + Thiamin diphosphate <=> 2-(alpha-Hydroxypropyl)thiamine diphosphate + CO2 (R10996, EC 1.2.4.4). Catalysed by 2-oxoisovalerate dehydrogenase E1 component subunit beta: B1F76_00950.
- 2-(alpha-Hydroxypropyl)thiamine diphosphate + Enzyme N6-(lipoyl)lysine <=> Enzyme N6-(S-propyldihydrolipoyl)lysine + Thiamin diphosphate (R10997, EC 1.2.4.4). Catalysed by 2-oxoisovalerate dehydrogenase E1 component subunit beta: B1F76_00950.
- Enzyme N6-(S-propyldihydrolipoyl)lysine => Enzyme N6-(dihydrolipoyl)lysine + Propanoyl-CoA. Propanoyl-CoA + Enzyme N6-(dihydrolipoyl)lysine <=> CoA + Enzyme N6-(S-propyldihydrolipoyl)lysine (R10998, EC 2.3.1.168). Catalysed by 2-oxoisovalerate dehydrogenase E2 component (dihydrolipoyl transacylase): B1F76_00945.
- Acetyl-CoA => Malonyl-CoA. ATP + Acetyl-CoA + HCO3- <=> ADP + Orthophosphate + Malonyl-CoA (R00742, EC 6.4.1.2). Catalysed by acetyl-CoA carboxylase, biotin carboxylase subunit: B1F76_00355.
